Glyoxylate Metabolism in Halomonas boliviensis LC1
Subsystem of EMBL GEMs Halomonas boliviensis LC1, a genome-scale metabolic model of Halomonas boliviensis LC1. It holds 3 reactions and 2 genes.
The model file names no subsystems; reactions are grouped by the subsystem or pathway that their identifiers have in BiGG, VMH, KEGG or MetaCyc, so a group may be only a fragment of its pathway.

- ATP + (R)-Glycerate → 3-Phospho-D-glycerate + ADP + H+ in the cytosol. Glycerate kinase (EC 2.7.1.31), encoded by WP_007113898.1.
- Glyoxylate + H+ + NADH → Glycolate + NAD+ in the cytosol. Glycolate dehydrogenase (NAD) (EC 1.1.1.79), encoded by WP_007113714.1.
- Glyoxylate + H+ + NADPH → Glycolate + NADP+ in the cytosol. Glycolate dehydrogenase (NADP) (EC 1.1.1.79), encoded by WP_007113714.1.

Genes: WP_007113898.1, WP_007113714.1